UDP-N-acetyl-alpha-D-glucosamine biosynthesis in Rhizobium esperanzae

Class: Nucleotide-sugar biosynthesis. Proteins placed by automatic annotation (unreviewed entries).

Sub-pathway: UDP-N-acetyl-alpha-D-glucosamine from N-acetyl-alpha-D-glucosamine 1-phosphate
Step 1 of 1: UDP-N-acetylglucosamine diphosphorylase (EC 2.7.7.23); glucosamine-1-phosphate N-acetyltransferase (EC 2.3.1.157). Genes: glmU (GGE15_000317, A0A7W6UGW6)
  N-acetyl-alpha-D-glucosamine 1-phosphate + UTP + H(+) = UDP-N-acetyl-alpha-D-glucosamine + diphosphate [RHEA:13509]
  alpha-D-glucosamine 1-phosphate + acetyl-CoA = N-acetyl-alpha-D-glucosamine 1-phosphate + CoA + H(+) [RHEA:13725]
